Organism: Arachidicoccus rhizosphaerae. Proteins placed by automatic annotation (unreviewed entries).

Sub-pathway: menaquinol from 1,4-dihydroxy-2-naphthoate
Step 2 of 2: demethylmenaquinone methyltransferase (EC 2.1.1.163). Genes: menG (SAMN05192529_10867, A0A1H3YIB3)
  a 2-demethylmenaquinol + S-adenosyl-L-methionine = a menaquinol + S-adenosyl-L-homocysteine + H(+) [RHEA:42640]

Not placed at a step:
Member: aminodeoxyfutalosine synthase (EC 2.5.1.120). Genes: mqnE (SAMN05192529_11827, A0A1H4B4D2)
  3-[(1-carboxyvinyl)-oxy]benzoate + S-adenosyl-L-methionine + H2O = 6-amino-6-deoxyfutalosine + hydrogencarbonate + L-methionine + H(+) [RHEA:33075]
Member: 5,8-dihydroxy-2-naphthoate synthase (EC 4.1.99.29). Genes: mqnD (SAMN05192529_101256, A0A1H3VLE9)
  cyclic dehypoxanthinylfutalosinate = 1,4-dihydroxy-6-naphthoate + dihydroxyacetone [RHEA:33087]
Member: chorismate dehydratase (EC 4.2.1.151). Genes: mqnA (SAMN05192529_10988, A0A1H3YX48)
  chorismate = 3-[(1-carboxyvinyl)-oxy]benzoate + H2O [RHEA:40051]

Pathway: menaquinone biosynthesis (quinol/quinone metabolism) in Arachidicoccus rhizosphaerae.
